L-methionine biosynthesis via salvage pathway in Ligilactobacillus araffinosus DSM 20653

Class: Amino-acid biosynthesis. Proteins placed by automatic annotation (unreviewed entries).

Sub-pathway: S-methyl-5-thio-alpha-D-ribose 1-phosphate from S-methyl-5'-thioadenosine (hydrolase route)
Step 1 of 2: adenosylhomocysteine nucleosidase (EC 3.2.2.9); methylthioadenosine nucleosidase (EC 3.2.2.16). Genes: mtnN (FC64_GL001014, A0A0R1ZAG1)
  S-methyl-5'-thioadenosine + H2O = 5-(methylsulfanyl)-D-ribose + adenine [RHEA:13617]
  S-adenosyl-L-homocysteine + H2O = S-(5-deoxy-D-ribos-5-yl)-L-homocysteine + adenine [RHEA:17805]
  5'-deoxyadenosine + H2O = 5-deoxy-D-ribose + adenine [RHEA:29859]
